Alanine and Aspartate Metabolism in Desulfamplus magnetovallimortis
Subsystem of EMBL GEMs Desulfamplus magnetovallimortis, a genome-scale metabolic model of Desulfamplus magnetovallimortis. It holds 8 reactions and 15 genes.
The model file names no subsystems; reactions are grouped by the subsystem or pathway that their identifiers have in BiGG, VMH, KEGG or MetaCyc, so a group may be only a fragment of its pathway.

1. Alanine racemase (ALAR), EC 5.1.1.1
   L-Alanine <=> D-Alanine  (cytosol)
   Genes: WP_080804679.1

2. L-alanine transaminase (ALATA_L), EC 2.6.1.2
   2-Oxoglutarate + L-Alanine <=> L-Glutamate + Pyruvate  (cytosol)
   Genes: WP_080799045.1 or WP_080800314.1 or WP_080805722.1

3. Aspartate transaminase (ASPTA), EC 2.6.1.1
   2-Oxoglutarate + L-Aspartate <=> L-Glutamate + Oxaloacetate  (cytosol)
   Genes: WP_080799045.1 or WP_080800384.1 or WP_080801249.1 or WP_080802763.1 or WP_080806166.1 or WP_080808786.1

4. Aspartate semialdehyde dehydrogenase  irreversible (ASADi), EC 1.2.1.11
   4-Phospho-L-aspartate + H+ + NADPH => L-Aspartate 4-semialdehyde + NADP+ + Phosphate  (cytosol)
   Genes: WP_080802231.1

5. L-asparaginase (ASNNpp), EC 3.5.1.38
   L-Asparagine + H2O => L-Aspartate + Ammonium  (periplasm)
   Genes: WP_080798905.1

6. L-asparaginase (ASNN), EC 3.5.1.38
   L-Asparagine + H2O => L-Aspartate + Ammonium  (cytosol)
   Genes: WP_080798905.1

7. Asparagine synthase (glutamine-hydrolysing) (ASNS1), EC 6.3.5.4
   L-Aspartate + ATP + L-Glutamine + H2O => AMP + L-Asparagine + L-Glutamate + H+ + Diphosphate  (cytosol)
   Genes: WP_080802599.1 or WP_080803287.1 or WP_080804570.1

8. L-aspartase (ASPT), EC 4.3.1.1
   L-Aspartate => Fumarate + Ammonium  (cytosol)
   Genes: WP_080804456.1